Organism: Oryza punctata
Source: OpunctataCyc enzyme list, placed on PMN pathways by enzyme name (computationally predicted pathway/genome database)

Reaction steps:
1. prenyl diphosphate + an adenosine37 in tRNA => N6-(3-methylbut-2-en-1-yl)-adenosine37 in tRNA + diphosphate (EC 2.5.1.75)
   enzyme: tRNA dimethylallyltransferase, encoded by OPUNC01G44210, OPUNC05G22530, OPUNC06G25760
2. N6-(3-methylbut-2-en-1-yl)-adenosine37 in tRNA + dioxygen + a reduced two electron carrier => cis-hydroxy-prenyl-tRNA + H2O + an oxidized electron carrier
   no enzyme is linked to this step in the database
3. cis-hydroxy-prenyl-tRNA => cis-zeatin riboside monophosphate
   no enzyme is linked to this step in the database
4. cis-zeatin riboside monophosphate + H2O => cis-zeatin riboside + phosphate
   no enzyme is linked to this step in the database
5. cis-zeatin riboside + H2O => D-ribofuranose + cis-zeatin
   no enzyme is linked to this step in the database

Genes (3): OPUNC01G44210, OPUNC05G22530, OPUNC06G25760

The pathway described above is: cis-zeatin biosynthesis

Identifier: PWY-2781
Synonyms: cis-cytokinins biosynthesis; tRNA-dependent cytokinin biosynthesis
Pathway class: Cytokinin Biosynthesis
Linked pathways: cis-zeatin -> cytokinin-O-glucosides biosynthesis; prenyl diphosphate -> mevalonate pathway I
Evidence in the reference record: experimental
References: PMID 14726522, 11999372

Summary (from the reference record of this pathway):
General Information: cytokinins have profound physiological roles in plants, e.g. promotion of cell division, release of lateral buds from apical dominance, and delay of senescence. The biological activity of cytokinins have long been studied. However, the uncertainty persists as to how different classes of cytokinins play different roles in plant development. The main form of cytokinin in plant cytoplasmic prenylated-tRNAs is cis-zeatin. Although cis-zeatins can sometimes be found in plants in the tRNA-free form [PMID 12228609], and even be the predominant form of cytokinins in the species Cicer arietinum [PMID 9701607], the physiological relevance of cis-hydroxylated cytokinins remains unclear. Indeed, in plants, it has been shown that cis-cytokinins have only low activity. The most biologically-relevant cytokinins have a trans-hydroxylated N6 side-chain. With the uncovered existence of a zeatin cis-trans isomerase [PMID 12231873] came the postulate that cis-type cytokinins could contribute to the synthesis of trans-type cytokinins. This possibility is however thought to be improbable [PMID 14726522]. In Arabidopsis thaliana the trans-type cytokinins are synthesized in plastids from DMAPP precursors originating from the plastidic methylerythritol (MEP) pathway (see trans-zeatin biosynthesis), conversely the cis-type cytokinins are synthesized through prenylation of tRNA molecules in the cytosol using DMAPP precursors originating from the cytosolic mevalonate (MVA) pathway. Key Notes on the Enzymes: so far only one enzyme has been characterized for the tRNA-dependent cytokinin biosynthesis in Arabidopsis. The tRNA isopentenyltransferase activity of the enzyme encoded by IPT2 was demonstrated by heterologous expression of the gene in yeast [PMID 11999372]. To date no enzyme able to catalyze the stereo-specific hydroxylation of the isoprene side chain has been found and it is not known whether this hydroxylation step occurs after pentenylation of the tRNA adenine using DMAPP as a substrate or whether an hydroxylated analogue of DMAPP could give cis-zeatin-tRNA directly [PMID 11999372].
